One subsystem of Lelliottia_amnigena_S34_bc34_testmultiplegenomes (TheMEMOLab/SalmonMicrobialGenomeAtlas_SMGA), a genome-scale metabolic model of Lelliottia amnigena: 207 reactions and 497 genes (part 1 of 3).
The model file names no subsystems; reactions are grouped by the subsystem or pathway that their identifiers have in BiGG, VMH, KEGG or MetaCyc, so a group may be only a fragment of its pathway.

1. trehalose transport via PEP Pyr PTS
   Trehalose [extracellular space] + Phosphoenolpyruvate [cytosol] ⇌ Pyruvate [cytosol] + Alpha,alpha'-Trehalose 6-phosphate [cytosol]
   Genes: Lelliottia_amnigena_S34_bc34__testmultiplegenomes.RAST.CDS.5403 or Lelliottia_amnigena_S34_bc34__testmultiplegenomes.RAST.CDS.5403 or Lelliottia_amnigena_S34_bc34__testmultiplegenomes.RAST.CDS.3094

2. pyruvate reversible transport via proton symport
   H+ [extracellular space] + Pyruvate [extracellular space] ⇌ H+ [cytosol] + Pyruvate [cytosol]
   Genes: Lelliottia_amnigena_S34_bc34__testmultiplegenomes.RAST.CDS.5507

3. N Acetyl D glucosamine transport via PEP Pyr PTS
   N-Acetyl-D-glucosamine [extracellular space] + Phosphoenolpyruvate [cytosol] ⇌ Pyruvate [cytosol] + N-Acetyl-D-glucosamine 6-phosphate [cytosol]
   Genes: Lelliottia_amnigena_S34_bc34__testmultiplegenomes.RAST.CDS.3094

4. arbutin transport via PEP Pyr PTS
   Arbutin [extracellular space] + Phosphoenolpyruvate [cytosol] ⇌ Pyruvate [cytosol] + Arbutin 6-phosphate [cytosol]
   Genes: Lelliottia_amnigena_S34_bc34__testmultiplegenomes.RAST.CDS.3506 or Lelliottia_amnigena_S34_bc34__testmultiplegenomes.RAST.CDS.3094 or Lelliottia_amnigena_S34_bc34__testmultiplegenomes.RAST.CDS.3506

5. cellobiose transport via PEP Pyr PTS
   Cellobiose [extracellular space] + Phosphoenolpyruvate [cytosol] ⇌ Pyruvate [cytosol] + 6-Phospho-beta-D-glucosyl-(1,4)-D-glucose [cytosol]
   Genes: (Lelliottia_amnigena_S34_bc34__testmultiplegenomes.RAST.CDS.5080 or Lelliottia_amnigena_S34_bc34__testmultiplegenomes.RAST.CDS.4879 or Lelliottia_amnigena_S34_bc34__testmultiplegenomes.RAST.CDS.2029) or Lelliottia_amnigena_S34_bc34__testmultiplegenomes.RAST.CDS.3506 or Lelliottia_amnigena_S34_bc34__testmultiplegenomes.RAST.CDS.3506 or (Lelliottia_amnigena_S34_bc34__testmultiplegenomes.RAST.CDS.436 or Lelliottia_amnigena_S34_bc34__testmultiplegenomes.RAST.CDS.3139 or Lelliottia_amnigena_S34_bc34__testmultiplegenomes.RAST.CDS.5523 or Lelliottia_amnigena_S34_bc34__testmultiplegenomes.RAST.CDS.3140 or Lelliottia_amnigena_S34_bc34__testmultiplegenomes.RAST.CDS.4878 or Lelliottia_amnigena_S34_bc34__testmultiplegenomes.RAST.CDS.3654) or Lelliottia_amnigena_S34_bc34__testmultiplegenomes.RAST.CDS.4876

6. D fructose transport via PEP Pyr PTS
   D-Fructose [extracellular space] + Phosphoenolpyruvate [cytosol] ⇌ Pyruvate [cytosol] + D-Fructose 1-phosphate [cytosol]
   Genes: Lelliottia_amnigena_S34_bc34__testmultiplegenomes.RAST.CDS.2881 or Lelliottia_amnigena_S34_bc34__testmultiplegenomes.RAST.CDS.3094 or Lelliottia_amnigena_S34_bc34__testmultiplegenomes.RAST.CDS.2881 or (Lelliottia_amnigena_S34_bc34__testmultiplegenomes.RAST.CDS.2878 or Lelliottia_amnigena_S34_bc34__testmultiplegenomes.RAST.CDS.2879) or (Lelliottia_amnigena_S34_bc34__testmultiplegenomes.RAST.CDS.2878 or Lelliottia_amnigena_S34_bc34__testmultiplegenomes.RAST.CDS.2879)

7. Galactitol transport via PEP Pyr PTS
   Galactitol [extracellular space] + Phosphoenolpyruvate [cytosol] ⇌ Pyruvate [cytosol] + Galactitol 1-phosphate [cytosol]
   Genes: Lelliottia_amnigena_S34_bc34__testmultiplegenomes.RAST.CDS.3094

8. D glucosamine transport via PEP Pyr PTS
   D-Glucosamine [extracellular space] + Phosphoenolpyruvate [cytosol] ⇌ Pyruvate [cytosol] + D-Glucosamine 6-phosphate [cytosol]
   Genes: Lelliottia_amnigena_S34_bc34__testmultiplegenomes.RAST.CDS.3094

9. maltose transport via PEP Pyr PTS
   Maltose [extracellular space] + Phosphoenolpyruvate [cytosol] ⇌ Pyruvate [cytosol] + Maltose 6'-phosphate [cytosol]
   Genes: (Lelliottia_amnigena_S34_bc34__testmultiplegenomes.RAST.CDS.5133 or Lelliottia_amnigena_S34_bc34__testmultiplegenomes.RAST.CDS.5135 or Lelliottia_amnigena_S34_bc34__testmultiplegenomes.RAST.CDS.5134) or Lelliottia_amnigena_S34_bc34__testmultiplegenomes.RAST.CDS.3094 or (Lelliottia_amnigena_S34_bc34__testmultiplegenomes.RAST.CDS.3207 or Lelliottia_amnigena_S34_bc34__testmultiplegenomes.RAST.CDS.1180 or Lelliottia_amnigena_S34_bc34__testmultiplegenomes.RAST.CDS.3208) or Lelliottia_amnigena_S34_bc34__testmultiplegenomes.RAST.CDS.4851 or Lelliottia_amnigena_S34_bc34__testmultiplegenomes.RAST.CDS.4851 or (Lelliottia_amnigena_S34_bc34__testmultiplegenomes.RAST.CDS.3208 or Lelliottia_amnigena_S34_bc34__testmultiplegenomes.RAST.CDS.3207 or Lelliottia_amnigena_S34_bc34__testmultiplegenomes.RAST.CDS.1180)

10. D mannose transport via PEP Pyr PTS
   D-Mannose [extracellular space] + Phosphoenolpyruvate [cytosol] ⇌ Pyruvate [cytosol] + D-Mannose 6-phosphate [cytosol]
   Genes: (Lelliottia_amnigena_S34_bc34__testmultiplegenomes.RAST.CDS.2306 or Lelliottia_amnigena_S34_bc34__testmultiplegenomes.RAST.CDS.2305 or Lelliottia_amnigena_S34_bc34__testmultiplegenomes.RAST.CDS.2307) or Lelliottia_amnigena_S34_bc34__testmultiplegenomes.RAST.CDS.3094 or (Lelliottia_amnigena_S34_bc34__testmultiplegenomes.RAST.CDS.2299 or Lelliottia_amnigena_S34_bc34__testmultiplegenomes.RAST.CDS.2300 or Lelliottia_amnigena_S34_bc34__testmultiplegenomes.RAST.CDS.2298 or Lelliottia_amnigena_S34_bc34__testmultiplegenomes.RAST.CDS.2301) or (Lelliottia_amnigena_S34_bc34__testmultiplegenomes.RAST.CDS.2301 or Lelliottia_amnigena_S34_bc34__testmultiplegenomes.RAST.CDS.2298 or Lelliottia_amnigena_S34_bc34__testmultiplegenomes.RAST.CDS.2300 or Lelliottia_amnigena_S34_bc34__testmultiplegenomes.RAST.CDS.2299) or (Lelliottia_amnigena_S34_bc34__testmultiplegenomes.RAST.CDS.2304 or Lelliottia_amnigena_S34_bc34__testmultiplegenomes.RAST.CDS.2302 or Lelliottia_amnigena_S34_bc34__testmultiplegenomes.RAST.CDS.2303)

11. Mannose 6 phosphate transport via phosphate antiport periplasm
   2 Phosphate [cytosol] + D-Mannose 6-phosphate [extracellular space] ⇌ 2 Phosphate [extracellular space] + D-Mannose 6-phosphate [cytosol]
   Genes: Lelliottia_amnigena_S34_bc34__testmultiplegenomes.RAST.CDS.4869

12. mannitol transport via PEP Pyr PTS
   D-Mannitol [extracellular space] + Phosphoenolpyruvate [cytosol] ⇌ Pyruvate [cytosol] + D-Mannitol 1-phosphate [cytosol]
   Genes: Lelliottia_amnigena_S34_bc34__testmultiplegenomes.RAST.CDS.3094 or Lelliottia_amnigena_S34_bc34__testmultiplegenomes.RAST.CDS.4999 or Lelliottia_amnigena_S34_bc34__testmultiplegenomes.RAST.CDS.4999 or Lelliottia_amnigena_S34_bc34__testmultiplegenomes.RAST.CDS.4999

13. salicin transport via PEP Pyr PTS
   Salicin [extracellular space] + Phosphoenolpyruvate [cytosol] ⇌ Pyruvate [cytosol] + salc6p [cytosol]
   Genes: Lelliottia_amnigena_S34_bc34__testmultiplegenomes.RAST.CDS.3094 or Lelliottia_amnigena_S34_bc34__testmultiplegenomes.RAST.CDS.3506 or Lelliottia_amnigena_S34_bc34__testmultiplegenomes.RAST.CDS.3506

14. sucrose transport via PEP Pyr PTS
   Sucrose [extracellular space] + Phosphoenolpyruvate [cytosol] ⇌ Pyruvate [cytosol] + Sucrose 6-phosphate [cytosol]
   Genes: Lelliottia_amnigena_S34_bc34__testmultiplegenomes.RAST.CDS.1604 or Lelliottia_amnigena_S34_bc34__testmultiplegenomes.RAST.CDS.1604 or Lelliottia_amnigena_S34_bc34__testmultiplegenomes.RAST.CDS.3094

15. N acetylmuramate transport via PEP Pyr PTS periplasm
   N-Acetylmuramate [extracellular space] + Phosphoenolpyruvate [cytosol] ⇌ Pyruvate [cytosol] + N-acetylmuramate 6-phosphate [cytosol]
   Genes: Lelliottia_amnigena_S34_bc34__testmultiplegenomes.RAST.CDS.3256 or Lelliottia_amnigena_S34_bc34__testmultiplegenomes.RAST.CDS.3256

16. D sorbitol transport via PEP Pyr PTS periplasm
   D-Sorbitol [extracellular space] + Phosphoenolpyruvate [cytosol] ⇌ Pyruvate [cytosol] + D-Sorbitol 6-phosphate [cytosol]
   Genes: Lelliottia_amnigena_S34_bc34__testmultiplegenomes.RAST.CDS.3094

17. transport of chitobiose
   N,N'-diacetylchitobiose [extracellular space] + Phosphoenolpyruvate [cytosol] ⇌ Pyruvate [cytosol] + Chitobiose-6-phosphate [cytosol]
   Genes: Lelliottia_amnigena_S34_bc34__testmultiplegenomes.RAST.CDS.983 or Lelliottia_amnigena_S34_bc34__testmultiplegenomes.RAST.CDS.984 or Lelliottia_amnigena_S34_bc34__testmultiplegenomes.RAST.CDS.982

18. phosphate transporting ATPase, EC 3.6.3.27, 3.A.1.7.-, 7.3.2.1
   ATP [cytosol] + H2O [cytosol] + Phosphate [extracellular space] → H+ [cytosol] + ADP [cytosol] + 2 Phosphate [cytosol]
   Genes: Lelliottia_amnigena_S34_bc34__testmultiplegenomes.RAST.CDS.4818 or Lelliottia_amnigena_S34_bc34__testmultiplegenomes.RAST.CDS.4819 or Lelliottia_amnigena_S34_bc34__testmultiplegenomes.RAST.CDS.4821 or (Lelliottia_amnigena_S34_bc34__testmultiplegenomes.RAST.CDS.371 or Lelliottia_amnigena_S34_bc34__testmultiplegenomes.RAST.CDS.1795 or Lelliottia_amnigena_S34_bc34__testmultiplegenomes.RAST.CDS.1796 or Lelliottia_amnigena_S34_bc34__testmultiplegenomes.RAST.CDS.370) or Lelliottia_amnigena_S34_bc34__testmultiplegenomes.RAST.CDS.4820

19. Heme transport via ABC system
   ATP [cytosol] + H2O [cytosol] + Protoheme [extracellular space] ⇌ H+ [cytosol] + ADP [cytosol] + Phosphate [cytosol] + Protoheme [cytosol]
   Genes: unknown gene

20. ABC type manganese permease complex, EC 3.6.3.35, 3.A.1.15.-, 7.2.2.c
   ATP [cytosol] + H2O [cytosol] + Manganese [extracellular space] → H+ [cytosol] + ADP [cytosol] + Phosphate [cytosol] + Manganese [cytosol]
   Genes: Lelliottia_amnigena_S34_bc34__testmultiplegenomes.RAST.CDS.134 and Lelliottia_amnigena_S34_bc34__testmultiplegenomes.RAST.CDS.136 and Lelliottia_amnigena_S34_bc34__testmultiplegenomes.RAST.CDS.137 and Lelliottia_amnigena_S34_bc34__testmultiplegenomes.RAST.CDS.135

21. ATP phosphohydrolase polar amino acid importing, EC 3.6.3.21
   ATP [cytosol] + H2O [cytosol] + L-Aspartate [extracellular space] → H+ [cytosol] + ADP [cytosol] + Phosphate [cytosol] + L-Aspartate [cytosol]
   Genes: (Lelliottia_amnigena_S34_bc34__testmultiplegenomes.RAST.CDS.239 or Lelliottia_amnigena_S34_bc34__testmultiplegenomes.RAST.CDS.240) or Lelliottia_amnigena_S34_bc34__testmultiplegenomes.RAST.CDS.243 or (Lelliottia_amnigena_S34_bc34__testmultiplegenomes.RAST.CDS.241 or Lelliottia_amnigena_S34_bc34__testmultiplegenomes.RAST.CDS.242) or (Lelliottia_amnigena_S34_bc34__testmultiplegenomes.RAST.CDS.245 or Lelliottia_amnigena_S34_bc34__testmultiplegenomes.RAST.CDS.244)

22. TRANS RXNBWI 115637cemaizeexpL ASPARTATE
   L-Aspartate [extracellular space] + H+ [extracellular space] ⇌ H+ [cytosol] + L-Aspartate [cytosol]
   Genes: Lelliottia_amnigena_S34_bc34__testmultiplegenomes.RAST.CDS.5194 or Lelliottia_amnigena_S34_bc34__testmultiplegenomes.RAST.CDS.5194

23. sulfate transporting ATPase, EC 3.6.3.25
   ATP [cytosol] + H2O [cytosol] + Sulfate [extracellular space] → H+ [cytosol] + ADP [cytosol] + Phosphate [cytosol] + Sulfate [cytosol]
   Genes: (Lelliottia_amnigena_S34_bc34__testmultiplegenomes.RAST.CDS.3100 and (Lelliottia_amnigena_S34_bc34__testmultiplegenomes.RAST.CDS.3104 or Lelliottia_amnigena_S34_bc34__testmultiplegenomes.RAST.CDS.3103) and (Lelliottia_amnigena_S34_bc34__testmultiplegenomes.RAST.CDS.3101 or Lelliottia_amnigena_S34_bc34__testmultiplegenomes.RAST.CDS.3102) and Lelliottia_amnigena_S34_bc34__testmultiplegenomes.RAST.CDS.3105) or Lelliottia_amnigena_S34_bc34__testmultiplegenomes.RAST.CDS.3091

24. sulfate transport in via proton symport, EC 2.A.53.-.-
   H+ [extracellular space] + Sulfate [extracellular space] ⇌ H+ [cytosol] + Sulfate [cytosol]
   Genes: Lelliottia_amnigena_S34_bc34__testmultiplegenomes.RAST.CDS.2929

25. ATP phosphohydrolase polar amino acid importing, EC 3.6.3.21, 3.A.1.3.-
   ATP [cytosol] + H2O [cytosol] + L-Arginine [extracellular space] → H+ [cytosol] + ADP [cytosol] + Phosphate [cytosol] + L-Arginine [cytosol]
   Genes: Lelliottia_amnigena_S34_bc34__testmultiplegenomes.RAST.CDS.494 or (Lelliottia_amnigena_S34_bc34__testmultiplegenomes.RAST.CDS.496 or Lelliottia_amnigena_S34_bc34__testmultiplegenomes.RAST.CDS.497) or (Lelliottia_amnigena_S34_bc34__testmultiplegenomes.RAST.CDS.492 or Lelliottia_amnigena_S34_bc34__testmultiplegenomes.RAST.CDS.493) or Lelliottia_amnigena_S34_bc34__testmultiplegenomes.RAST.CDS.495 or Lelliottia_amnigena_S34_bc34__testmultiplegenomes.RAST.CDS.491

26. TRANS RXNBWI 115637cemaizeexpARG
   L-Arginine [extracellular space] + H+ [extracellular space] ⇌ H+ [cytosol] + L-Arginine [cytosol]
   Genes: unknown gene

27. arginineornithine antiporter periplasm
   L-Arginine [extracellular space] + Ornithine [cytosol] ⇌ Ornithine [extracellular space] + L-Arginine [cytosol]
   Genes: Lelliottia_amnigena_S34_bc34__testmultiplegenomes.RAST.CDS.5418 or Lelliottia_amnigena_S34_bc34__testmultiplegenomes.RAST.CDS.1228

28. ornithine transport via ABC system, EC 3.6.3.21
   ATP [cytosol] + H2O [cytosol] + Ornithine [extracellular space] → H+ [cytosol] + ADP [cytosol] + Phosphate [cytosol] + Ornithine [cytosol]
   Genes: Lelliottia_amnigena_S34_bc34__testmultiplegenomes.RAST.CDS.3017 or Lelliottia_amnigena_S34_bc34__testmultiplegenomes.RAST.CDS.3016 or Lelliottia_amnigena_S34_bc34__testmultiplegenomes.RAST.CDS.3015 or Lelliottia_amnigena_S34_bc34__testmultiplegenomes.RAST.CDS.3013 or Lelliottia_amnigena_S34_bc34__testmultiplegenomes.RAST.CDS.3014

29. putrescineornithine antiporter periplasm
   Putrescine [extracellular space] + Ornithine [cytosol] ⇌ Ornithine [extracellular space] + Putrescine [cytosol]
   Genes: Lelliottia_amnigena_S34_bc34__testmultiplegenomes.RAST.CDS.275 or Lelliottia_amnigena_S34_bc34__testmultiplegenomes.RAST.CDS.276

30. ATP phosphohydrolase polar amino acid importing, EC 3.6.3.21, 7.4.2.1
   ATP [cytosol] + H2O [cytosol] + L-Glutamine [extracellular space] → H+ [cytosol] + ADP [cytosol] + Phosphate [cytosol] + L-Glutamine [cytosol]
   Genes: (Lelliottia_amnigena_S34_bc34__testmultiplegenomes.RAST.CDS.420 or Lelliottia_amnigena_S34_bc34__testmultiplegenomes.RAST.CDS.419) or Lelliottia_amnigena_S34_bc34__testmultiplegenomes.RAST.CDS.424 or (Lelliottia_amnigena_S34_bc34__testmultiplegenomes.RAST.CDS.422 or Lelliottia_amnigena_S34_bc34__testmultiplegenomes.RAST.CDS.423)

31. TRANS RXNBWI 115637cemaizeexpGLN
   L-Glutamine [extracellular space] + H+ [extracellular space] ⇌ H+ [cytosol] + L-Glutamine [cytosol]
   Genes: unknown gene

32. Urea ABC transport
   ATP [cytosol] + H2O [cytosol] + Urea [extracellular space] → H+ [cytosol] + ADP [cytosol] + Phosphate [cytosol] + Urea [cytosol]
   Genes: Lelliottia_amnigena_S34_bc34__testmultiplegenomes.RAST.CDS.1553 or Lelliottia_amnigena_S34_bc34__testmultiplegenomes.RAST.CDS.1551 or (Lelliottia_amnigena_S34_bc34__testmultiplegenomes.RAST.CDS.1554 or Lelliottia_amnigena_S34_bc34__testmultiplegenomes.RAST.CDS.1555) or Lelliottia_amnigena_S34_bc34__testmultiplegenomes.RAST.CDS.1556 or Lelliottia_amnigena_S34_bc34__testmultiplegenomes.RAST.CDS.1552

33. ATP phosphohydrolase glycerol 3 phosphate importing, EC 3.6.3.20, 7.6.2.j
   ATP [cytosol] + H2O [cytosol] + Glycerol 3-phosphate [extracellular space] → H+ [cytosol] + ADP [cytosol] + Phosphate [cytosol] + Glycerol 3-phosphate [cytosol]
   Genes: (Lelliottia_amnigena_S34_bc34__testmultiplegenomes.RAST.CDS.4412 or Lelliottia_amnigena_S34_bc34__testmultiplegenomes.RAST.CDS.4413) or (Lelliottia_amnigena_S34_bc34__testmultiplegenomes.RAST.CDS.4417 or Lelliottia_amnigena_S34_bc34__testmultiplegenomes.RAST.CDS.4418) or (Lelliottia_amnigena_S34_bc34__testmultiplegenomes.RAST.CDS.4415 or Lelliottia_amnigena_S34_bc34__testmultiplegenomes.RAST.CDS.4414) or Lelliottia_amnigena_S34_bc34__testmultiplegenomes.RAST.CDS.4416

34. TRANS RXNBWI 115531ce
   Glycerol 3-phosphate [extracellular space] + H+ [extracellular space] ⇌ H+ [cytosol] + Glycerol 3-phosphate [cytosol]
   Genes: Lelliottia_amnigena_S34_bc34__testmultiplegenomes.RAST.CDS.2951 or Lelliottia_amnigena_S34_bc34__testmultiplegenomes.RAST.CDS.2950

35. monosaccharide transporting ATPase, EC 3.6.3.17
   ATP [cytosol] + H2O [cytosol] + D-Ribose [extracellular space] → H+ [cytosol] + ADP [cytosol] + Phosphate [cytosol] + D-Ribose [cytosol]
   Genes: Lelliottia_amnigena_S34_bc34__testmultiplegenomes.RAST.CDS.4787 or Lelliottia_amnigena_S34_bc34__testmultiplegenomes.RAST.CDS.4786 or Lelliottia_amnigena_S34_bc34__testmultiplegenomes.RAST.CDS.4789 or Lelliottia_amnigena_S34_bc34__testmultiplegenomes.RAST.CDS.4788

36. D galactose transport via ABC system
   ATP [cytosol] + H2O [cytosol] + D-Galactose [extracellular space] → H+ [cytosol] + ADP [cytosol] + Phosphate [cytosol] + D-Galactose [cytosol]
   Genes: Lelliottia_amnigena_S34_bc34__testmultiplegenomes.RAST.CDS.2855 or (Lelliottia_amnigena_S34_bc34__testmultiplegenomes.RAST.CDS.2854 or Lelliottia_amnigena_S34_bc34__testmultiplegenomes.RAST.CDS.2853) or Lelliottia_amnigena_S34_bc34__testmultiplegenomes.RAST.CDS.2852

37. D galactose transport in via proton symport
   D-Galactose [extracellular space] + H+ [extracellular space] ⇌ H+ [cytosol] + D-Galactose [cytosol]
   Genes: Lelliottia_amnigena_S34_bc34__testmultiplegenomes.RAST.CDS.3751

38. putrescine transport via ABC system, EC 3.6.3.31
   ATP [cytosol] + H2O [cytosol] + Putrescine [extracellular space] → H+ [cytosol] + ADP [cytosol] + Phosphate [cytosol] + Putrescine [cytosol]
   Genes: (Lelliottia_amnigena_S34_bc34__testmultiplegenomes.RAST.CDS.483 and Lelliottia_amnigena_S34_bc34__testmultiplegenomes.RAST.CDS.484 and Lelliottia_amnigena_S34_bc34__testmultiplegenomes.RAST.CDS.482) or Lelliottia_amnigena_S34_bc34__testmultiplegenomes.RAST.CDS.868 or Lelliottia_amnigena_S34_bc34__testmultiplegenomes.RAST.CDS.867 or Lelliottia_amnigena_S34_bc34__testmultiplegenomes.RAST.CDS.481 or (Lelliottia_amnigena_S34_bc34__testmultiplegenomes.RAST.CDS.870 or Lelliottia_amnigena_S34_bc34__testmultiplegenomes.RAST.CDS.871) or Lelliottia_amnigena_S34_bc34__testmultiplegenomes.RAST.CDS.869

39. ATP phosphohydrolase polar amino acid importing, EC 3.6.3.21
   ATP [cytosol] + H2O [cytosol] + L-Histidine [extracellular space] → H+ [cytosol] + ADP [cytosol] + Phosphate [cytosol] + L-Histidine [cytosol]
   Genes: Lelliottia_amnigena_S34_bc34__testmultiplegenomes.RAST.CDS.3017 or Lelliottia_amnigena_S34_bc34__testmultiplegenomes.RAST.CDS.3014 or Lelliottia_amnigena_S34_bc34__testmultiplegenomes.RAST.CDS.3015 or Lelliottia_amnigena_S34_bc34__testmultiplegenomes.RAST.CDS.3016 or Lelliottia_amnigena_S34_bc34__testmultiplegenomes.RAST.CDS.3013

40. TRANS RXNBWI 115637cemaizeexpHIS
   H+ [extracellular space] + L-Histidine [extracellular space] ⇌ H+ [cytosol] + L-Histidine [cytosol]
   Genes: unknown gene

41. D xylose transport via ABC system
   ATP [cytosol] + H2O [cytosol] + D-Xylose [extracellular space] → H+ [cytosol] + ADP [cytosol] + Phosphate [cytosol] + D-Xylose [cytosol]
   Genes: Lelliottia_amnigena_S34_bc34__testmultiplegenomes.RAST.CDS.5024 or Lelliottia_amnigena_S34_bc34__testmultiplegenomes.RAST.CDS.5023 or Lelliottia_amnigena_S34_bc34__testmultiplegenomes.RAST.CDS.5022

42. D xylose transport in via proton symport
   H+ [extracellular space] + D-Xylose [extracellular space] ⇌ H+ [cytosol] + D-Xylose [cytosol]
   Genes: Lelliottia_amnigena_S34_bc34__testmultiplegenomes.RAST.CDS.3168 or Lelliottia_amnigena_S34_bc34__testmultiplegenomes.RAST.CDS.3167 or Lelliottia_amnigena_S34_bc34__testmultiplegenomes.RAST.CDS.3166

43. TRANS RXNAVI 26732cebrachyexpCPD 3609, EC 3.6.3.18, 3.6.3.19, 3.A.1.1.-
   ATP [cytosol] + H2O [cytosol] + Maltose [extracellular space] → H+ [cytosol] + ADP [cytosol] + Phosphate [cytosol] + Maltose [cytosol]
   Genes: (Lelliottia_amnigena_S34_bc34__testmultiplegenomes.RAST.CDS.5130 or Lelliottia_amnigena_S34_bc34__testmultiplegenomes.RAST.CDS.5131) or (Lelliottia_amnigena_S34_bc34__testmultiplegenomes.RAST.CDS.5853 or Lelliottia_amnigena_S34_bc34__testmultiplegenomes.RAST.CDS.5852 or Lelliottia_amnigena_S34_bc34__testmultiplegenomes.RAST.CDS.5851 or Lelliottia_amnigena_S34_bc34__testmultiplegenomes.RAST.CDS.3663) or (Lelliottia_amnigena_S34_bc34__testmultiplegenomes.RAST.CDS.5134 or Lelliottia_amnigena_S34_bc34__testmultiplegenomes.RAST.CDS.5135 or Lelliottia_amnigena_S34_bc34__testmultiplegenomes.RAST.CDS.5133) or Lelliottia_amnigena_S34_bc34__testmultiplegenomes.RAST.CDS.5129 or (Lelliottia_amnigena_S34_bc34__testmultiplegenomes.RAST.CDS.5852 or Lelliottia_amnigena_S34_bc34__testmultiplegenomes.RAST.CDS.5853 or Lelliottia_amnigena_S34_bc34__testmultiplegenomes.RAST.CDS.3662 or Lelliottia_amnigena_S34_bc34__testmultiplegenomes.RAST.CDS.5851) or Lelliottia_amnigena_S34_bc34__testmultiplegenomes.RAST.CDS.5132 or (Lelliottia_amnigena_S34_bc34__testmultiplegenomes.RAST.CDS.5128 or Lelliottia_amnigena_S34_bc34__testmultiplegenomes.RAST.CDS.5127)

44. L arabinose transport via ABC system
   ATP [cytosol] + H2O [cytosol] + L-Arabinose [extracellular space] → H+ [cytosol] + ADP [cytosol] + Phosphate [cytosol] + L-Arabinose [cytosol]
   Genes: Lelliottia_amnigena_S34_bc34__testmultiplegenomes.RAST.CDS.2448 or (Lelliottia_amnigena_S34_bc34__testmultiplegenomes.RAST.CDS.2446 or Lelliottia_amnigena_S34_bc34__testmultiplegenomes.RAST.CDS.2447) or (Lelliottia_amnigena_S34_bc34__testmultiplegenomes.RAST.CDS.2445 or Lelliottia_amnigena_S34_bc34__testmultiplegenomes.RAST.CDS.2444)

45. L arabinose transport via proton symport
   L-Arabinose [extracellular space] + H+ [extracellular space] ⇌ H+ [cytosol] + L-Arabinose [cytosol]
   Genes: Lelliottia_amnigena_S34_bc34__testmultiplegenomes.RAST.CDS.3670

46. nickel transport via ABC system, EC 3.6.3.24, 7.2.2.i
   ATP [cytosol] + H2O [cytosol] + Nickel [extracellular space] → H+ [cytosol] + ADP [cytosol] + Phosphate [cytosol] + Nickel [cytosol]
   Genes: (Lelliottia_amnigena_S34_bc34__testmultiplegenomes.RAST.CDS.1201 or Lelliottia_amnigena_S34_bc34__testmultiplegenomes.RAST.CDS.1202) or Lelliottia_amnigena_S34_bc34__testmultiplegenomes.RAST.CDS.1196 or (Lelliottia_amnigena_S34_bc34__testmultiplegenomes.RAST.CDS.1200 or Lelliottia_amnigena_S34_bc34__testmultiplegenomes.RAST.CDS.1199) or (Lelliottia_amnigena_S34_bc34__testmultiplegenomes.RAST.CDS.2796 or Lelliottia_amnigena_S34_bc34__testmultiplegenomes.RAST.CDS.5804 or Lelliottia_amnigena_S34_bc34__testmultiplegenomes.RAST.CDS.119 or Lelliottia_amnigena_S34_bc34__testmultiplegenomes.RAST.CDS.5805 or Lelliottia_amnigena_S34_bc34__testmultiplegenomes.RAST.CDS.118 or Lelliottia_amnigena_S34_bc34__testmultiplegenomes.RAST.CDS.5803 or Lelliottia_amnigena_S34_bc34__testmultiplegenomes.RAST.CDS.2797) or (Lelliottia_amnigena_S34_bc34__testmultiplegenomes.RAST.CDS.1197 or Lelliottia_amnigena_S34_bc34__testmultiplegenomes.RAST.CDS.1198) or (Lelliottia_amnigena_S34_bc34__testmultiplegenomes.RAST.CDS.1194 or Lelliottia_amnigena_S34_bc34__testmultiplegenomes.RAST.CDS.1195) or (Lelliottia_amnigena_S34_bc34__testmultiplegenomes.RAST.CDS.120 or Lelliottia_amnigena_S34_bc34__testmultiplegenomes.RAST.CDS.5808 or Lelliottia_amnigena_S34_bc34__testmultiplegenomes.RAST.CDS.2798 or Lelliottia_amnigena_S34_bc34__testmultiplegenomes.RAST.CDS.5809) or Lelliottia_amnigena_S34_bc34__testmultiplegenomes.RAST.CDS.3500 or (Lelliottia_amnigena_S34_bc34__testmultiplegenomes.RAST.CDS.5807 or Lelliottia_amnigena_S34_bc34__testmultiplegenomes.RAST.CDS.2799 or Lelliottia_amnigena_S34_bc34__testmultiplegenomes.RAST.CDS.121)

47. thiosulfate transport via ABC system, EC 3.6.3.25, 7.3.2.d
   ATP [cytosol] + H2O [cytosol] + Thiosulfate [extracellular space] → H+ [cytosol] + ADP [cytosol] + Phosphate [cytosol] + Thiosulfate [cytosol]
   Genes: Lelliottia_amnigena_S34_bc34__testmultiplegenomes.RAST.CDS.3100 or Lelliottia_amnigena_S34_bc34__testmultiplegenomes.RAST.CDS.3105

48. thiamine transport via ABC system, EC 7.6.2.p
   ATP [cytosol] + H2O [cytosol] + Thiamin [extracellular space] → H+ [cytosol] + ADP [cytosol] + Phosphate [cytosol] + Thiamin [cytosol]
   Genes: (Lelliottia_amnigena_S34_bc34__testmultiplegenomes.RAST.CDS.5644 or Lelliottia_amnigena_S34_bc34__testmultiplegenomes.RAST.CDS.5643 or Lelliottia_amnigena_S34_bc34__testmultiplegenomes.RAST.CDS.5642) and Lelliottia_amnigena_S34_bc34__testmultiplegenomes.RAST.CDS.5639 and (Lelliottia_amnigena_S34_bc34__testmultiplegenomes.RAST.CDS.5640 or Lelliottia_amnigena_S34_bc34__testmultiplegenomes.RAST.CDS.5641)

49. Thiamine transporter
   H+ [extracellular space] + Thiamin [extracellular space] ⇌ H+ [cytosol] + Thiamin [cytosol]
   Genes: unknown gene

50. Glycine betaine transport via ABC system, EC 3.A.1.12.-
   ATP [cytosol] + H2O [cytosol] + Glycine betaine [extracellular space] → H+ [cytosol] + ADP [cytosol] + Phosphate [cytosol] + Glycine betaine [cytosol]
   Genes: Lelliottia_amnigena_S34_bc34__testmultiplegenomes.RAST.CDS.2828 or Lelliottia_amnigena_S34_bc34__testmultiplegenomes.RAST.CDS.2829 or Lelliottia_amnigena_S34_bc34__testmultiplegenomes.RAST.CDS.2830 or Lelliottia_amnigena_S34_bc34__testmultiplegenomes.RAST.CDS.3466 or Lelliottia_amnigena_S34_bc34__testmultiplegenomes.RAST.CDS.3462 or (Lelliottia_amnigena_S34_bc34__testmultiplegenomes.RAST.CDS.3464 or Lelliottia_amnigena_S34_bc34__testmultiplegenomes.RAST.CDS.3465 or Lelliottia_amnigena_S34_bc34__testmultiplegenomes.RAST.CDS.3463) or Lelliottia_amnigena_S34_bc34__testmultiplegenomes.RAST.CDS.2827

51. Glycine betaine transport via proton symport reversible, EC 2.A.1.6.-
   Glycine betaine [extracellular space] + H+ [extracellular space] ⇌ H+ [cytosol] + Glycine betaine [cytosol]
   Genes: Lelliottia_amnigena_S34_bc34__testmultiplegenomes.RAST.CDS.5237 or Lelliottia_amnigena_S34_bc34__testmultiplegenomes.RAST.CDS.5238 or Lelliottia_amnigena_S34_bc34__testmultiplegenomes.RAST.CDS.5582

52. D methionine transport via ABC system, EC 7.4.2.j
   ATP [cytosol] + H2O [cytosol] + D-Methionine [extracellular space] → H+ [cytosol] + ADP [cytosol] + Phosphate [cytosol] + D-Methionine [cytosol]
   Genes: (Lelliottia_amnigena_S34_bc34__testmultiplegenomes.RAST.CDS.11 or Lelliottia_amnigena_S34_bc34__testmultiplegenomes.RAST.CDS.5790 or Lelliottia_amnigena_S34_bc34__testmultiplegenomes.RAST.CDS.12 or Lelliottia_amnigena_S34_bc34__testmultiplegenomes.RAST.CDS.1100) and (Lelliottia_amnigena_S34_bc34__testmultiplegenomes.RAST.CDS.7 or Lelliottia_amnigena_S34_bc34__testmultiplegenomes.RAST.CDS.1102 or Lelliottia_amnigena_S34_bc34__testmultiplegenomes.RAST.CDS.6 or Lelliottia_amnigena_S34_bc34__testmultiplegenomes.RAST.CDS.5789 or Lelliottia_amnigena_S34_bc34__testmultiplegenomes.RAST.CDS.1101)

53. Vitamin ABC transport
   ATP [cytosol] + H2O [cytosol] + cbl3 [extracellular space] → H+ [cytosol] + ADP [cytosol] + Phosphate [cytosol] + cbl3 [cytosol]
   Genes: (Lelliottia_amnigena_S34_bc34__testmultiplegenomes.RAST.CDS.5745 or Lelliottia_amnigena_S34_bc34__testmultiplegenomes.RAST.CDS.5746) or Lelliottia_amnigena_S34_bc34__testmultiplegenomes.RAST.CDS.1015 or Lelliottia_amnigena_S34_bc34__testmultiplegenomes.RAST.CDS.1046

54. ferrichrome transport via ABC system
   ATP [cytosol] + H2O [cytosol] + Ferrichrome [extracellular space] → H+ [cytosol] + ADP [cytosol] + Phosphate [cytosol] + Ferrichrome [cytosol]
   Genes: Lelliottia_amnigena_S34_bc34__testmultiplegenomes.RAST.CDS.5737 and Lelliottia_amnigena_S34_bc34__testmultiplegenomes.RAST.CDS.5736 and (Lelliottia_amnigena_S34_bc34__testmultiplegenomes.RAST.CDS.5738 or Lelliottia_amnigena_S34_bc34__testmultiplegenomes.RAST.CDS.5739)

55. ATP phosphohydrolase ferric ion transporting, EC 3.6.3.30, 7.2.2.e
   ATP [cytosol] + H2O [cytosol] + Iron (Fe3+) [extracellular space] → H+ [cytosol] + ADP [cytosol] + Phosphate [cytosol] + Iron (Fe3+) [cytosol]
   Genes: unknown gene

56. Uracil permease, EC 2.A.40.-.-
   H+ [extracellular space] + Uracil [extracellular space] ⇌ H+ [cytosol] + Uracil [cytosol]
   Genes: Lelliottia_amnigena_S34_bc34__testmultiplegenomes.RAST.CDS.696 or (Lelliottia_amnigena_S34_bc34__testmultiplegenomes.RAST.CDS.3146 or Lelliottia_amnigena_S34_bc34__testmultiplegenomes.RAST.CDS.3147) or (Lelliottia_amnigena_S34_bc34__testmultiplegenomes.RAST.CDS.3147 or Lelliottia_amnigena_S34_bc34__testmultiplegenomes.RAST.CDS.3146)

57. Transport of cytidine extracellular
   Cytidine [extracellular space] + H+ [extracellular space] ⇌ H+ [cytosol] + Cytidine [cytosol]
   Genes: Lelliottia_amnigena_S34_bc34__testmultiplegenomes.RAST.CDS.3773 or Lelliottia_amnigena_S34_bc34__testmultiplegenomes.RAST.CDS.3774

58. Uridine permease
   H+ [extracellular space] + Uridine [extracellular space] ⇌ H+ [cytosol] + Uridine [cytosol]
   Genes: Lelliottia_amnigena_S34_bc34__testmultiplegenomes.RAST.CDS.3773 or Lelliottia_amnigena_S34_bc34__testmultiplegenomes.RAST.CDS.3774

59. Transport of thymidine extracellular
   H+ [extracellular space] + Thymidine [extracellular space] ⇌ H+ [cytosol] + Thymidine [cytosol]
   Genes: Lelliottia_amnigena_S34_bc34__testmultiplegenomes.RAST.CDS.3773 or Lelliottia_amnigena_S34_bc34__testmultiplegenomes.RAST.CDS.3774

60. TRANS RXNBWI 115572cemaizeexpHYPOXANTHINE
   H+ [extracellular space] + Hypoxanthine [extracellular space] ⇌ H+ [cytosol] + Hypoxanthine [cytosol]
   Genes: Lelliottia_amnigena_S34_bc34__testmultiplegenomes.RAST.CDS.5182

61. TRANS RXN 206ce, EC 2.A.40.-.-
   H+ [extracellular space] + Xanthine [extracellular space] ⇌ H+ [cytosol] + Xanthine [cytosol]
   Genes: Lelliottia_amnigena_S34_bc34__testmultiplegenomes.RAST.CDS.4928 or Lelliottia_amnigena_S34_bc34__testmultiplegenomes.RAST.CDS.4928

62. TRANS RXNBWI 115572cemaizeexpGUANOSINE
   Guanosine [extracellular space] + H+ [extracellular space] ⇌ H+ [cytosol] + Guanosine [cytosol]
   Genes: Lelliottia_amnigena_S34_bc34__testmultiplegenomes.RAST.CDS.3774 or Lelliottia_amnigena_S34_bc34__testmultiplegenomes.RAST.CDS.3773

63. Transport of deoxycytidine extracellular
   Deoxycytidine [extracellular space] + H+ [extracellular space] ⇌ H+ [cytosol] + Deoxycytidine [cytosol]
   Genes: (Lelliottia_amnigena_S34_bc34__testmultiplegenomes.RAST.CDS.3774 or Lelliottia_amnigena_S34_bc34__testmultiplegenomes.RAST.CDS.3773) or (Lelliottia_amnigena_S34_bc34__testmultiplegenomes.RAST.CDS.3075 or Lelliottia_amnigena_S34_bc34__testmultiplegenomes.RAST.CDS.715 or Lelliottia_amnigena_S34_bc34__testmultiplegenomes.RAST.CDS.714 or Lelliottia_amnigena_S34_bc34__testmultiplegenomes.RAST.CDS.3074)

64. TRANS RXNBWI 115525cemaizeexpNA plus
   2 H+ [cytosol] + Sodium [extracellular space] ⇌ 2 H+ [extracellular space] + Sodium [cytosol]
   Genes: Lelliottia_amnigena_S34_bc34__testmultiplegenomes.RAST.CDS.4779 or Lelliottia_amnigena_S34_bc34__testmultiplegenomes.RAST.CDS.3134 or Lelliottia_amnigena_S34_bc34__testmultiplegenomes.RAST.CDS.4624 or Lelliottia_amnigena_S34_bc34__testmultiplegenomes.RAST.CDS.5087 or Lelliottia_amnigena_S34_bc34__testmultiplegenomes.RAST.CDS.4817 or (Lelliottia_amnigena_S34_bc34__testmultiplegenomes.RAST.CDS.5594 or Lelliottia_amnigena_S34_bc34__testmultiplegenomes.RAST.CDS.5595 or Lelliottia_amnigena_S34_bc34__testmultiplegenomes.RAST.CDS.5593) or Lelliottia_amnigena_S34_bc34__testmultiplegenomes.RAST.CDS.3672 or Lelliottia_amnigena_S34_bc34__testmultiplegenomes.RAST.CDS.5664

65. D glucose transport via PEP Pyr PTS
   D-Glucose [extracellular space] + Phosphoenolpyruvate [cytosol] → Pyruvate [cytosol] + D-Glucose 6-phosphate [cytosol]
   Genes: Lelliottia_amnigena_S34_bc34__testmultiplegenomes.RAST.CDS.3094 or (Lelliottia_amnigena_S34_bc34__testmultiplegenomes.RAST.CDS.3207 or Lelliottia_amnigena_S34_bc34__testmultiplegenomes.RAST.CDS.1180 or Lelliottia_amnigena_S34_bc34__testmultiplegenomes.RAST.CDS.3208) or (Lelliottia_amnigena_S34_bc34__testmultiplegenomes.RAST.CDS.3095 or Lelliottia_amnigena_S34_bc34__testmultiplegenomes.RAST.CDS.3096) or (Lelliottia_amnigena_S34_bc34__testmultiplegenomes.RAST.CDS.32 or Lelliottia_amnigena_S34_bc34__testmultiplegenomes.RAST.CDS.834 or Lelliottia_amnigena_S34_bc34__testmultiplegenomes.RAST.CDS.33 or Lelliottia_amnigena_S34_bc34__testmultiplegenomes.RAST.CDS.31) or (Lelliottia_amnigena_S34_bc34__testmultiplegenomes.RAST.CDS.3001 or Lelliottia_amnigena_S34_bc34__testmultiplegenomes.RAST.CDS.5079) or Lelliottia_amnigena_S34_bc34__testmultiplegenomes.RAST.CDS.3093 or (Lelliottia_amnigena_S34_bc34__testmultiplegenomes.RAST.CDS.834 or Lelliottia_amnigena_S34_bc34__testmultiplegenomes.RAST.CDS.32 or Lelliottia_amnigena_S34_bc34__testmultiplegenomes.RAST.CDS.31 or Lelliottia_amnigena_S34_bc34__testmultiplegenomes.RAST.CDS.33) or (Lelliottia_amnigena_S34_bc34__testmultiplegenomes.RAST.CDS.1180 or Lelliottia_amnigena_S34_bc34__testmultiplegenomes.RAST.CDS.3207 or Lelliottia_amnigena_S34_bc34__testmultiplegenomes.RAST.CDS.3208)

Subsystem: Transport